Leukotriene B4 biosynthesis in Rissa tridactyla

Class: Lipid metabolism. Proteins placed by automatic annotation (unreviewed entries).

Member: leukotriene-A4 hydrolase (EC 3.3.2.6). Genes: Lta4h (RISTRI_R00876, A0A7L3T7P3)
  leukotriene A4 + H2O = leukotriene B4 [RHEA:22324]
